Organism: Oceanobacillus piezotolerans. Proteins placed by automatic annotation (unreviewed entries).

Other members. Genes: shc (D8M04_11585, A0A498DP27)

Pathway: hopanoid biosynthesis (secondary metabolite biosynthesis) in Oceanobacillus piezotolerans.
